Primary bile acid biosynthesis in unclassified Muribaculaceae (metagenomic species pangenome msp_0857)
Subsystem of Gut microbiome atlas model msp_0857, a genome-scale metabolic model of unclassified Muribaculaceae (metagenomic species pangenome msp_0857). It holds 8 reactions.
The model file names no subsystems; reactions are grouped by the subsystem or pathway that their identifiers have in BiGG, VMH, KEGG or MetaCyc, so a group may be only a fragment of its pathway.

1. Taurocholate amidohydrolase (rxn02015), EC 3.5.1.24
   H2O + Taurocholate <-> Taurine + Cholate  (cytosol)

2. chenodeoxycholoyltaurine amidohydrolase (rxn02796), EC 3.5.1.24, 3.5.1.74
   H2O + Taurochenodeoxycholate <-> Taurine + Chenodiol  (cytosol)

3. Glycochenodeoxycholate amidohydrolase (rxn02795), EC 3.5.1.24
   H2O + Glycochenodeoxycholate <-> Glycine + Chenodiol  (cytosol)

4. Glycocholate amidohydrolase (rxn04068), EC 3.5.1.24
   H2O + Glycocholate <-> Glycine + Cholate  (cytosol)

5. 3alpha,7alpha-Dihydroxy-5beta-cholestane:NAD+ oxidoreductase (rxn03292), EC 1.1.1.50, 1.1.1.53
   NADH + H+ + 7alpha-Hydroxy-5beta-cholestan-3-one -> NAD + 5beta-Cholestane-3alpha,7alpha-diol  (cytosol)

6. 3alpha,7alpha-Dihydroxy-5beta-cholestane:NADP+ oxidoreductase (rxn03293), EC 1.1.1.50, 1.1.1.53
   NADPH + H+ + 7alpha-Hydroxy-5beta-cholestan-3-one -> NADP + 5beta-Cholestane-3alpha,7alpha-diol  (cytosol)

7. 3alpha,7alpha,12alpha-Trihydroxy-5beta-cholestane:NAD+ (rxn03295), EC 1.1.1.50, 1.1.1.53
   NADH + H+ + 7alpha,12alpha-Dihydroxy-5beta-cholestan-3-one -> NAD + 3alpha,7alpha,12alpha-Trihydroxycoprostane  (cytosol)

8. 3alpha,7alpha,12alpha-Trihydroxy-5beta-cholestane:NADP+ (rxn03296), EC 1.1.1.50, 1.1.1.53
   NADPH + H+ + 7alpha,12alpha-Dihydroxy-5beta-cholestan-3-one -> NADP + 3alpha,7alpha,12alpha-Trihydroxycoprostane  (cytosol)